Glycine cleavage in Methylobacterium nodulans ORS 2060

Genome GCF_000022085.1 (Alphaproteobacteria); 5 of 5 orthologous groups present.

- GcvP1, Glycine cleavage system protein P (pyridoxal-binding), N-terminal domain (COG0403; EC 1.4.4.2): MNOD_RS28540 (WP_015932453.1, 946 aa)
- GcvP2, Glycine cleavage system protein P (pyridoxal-binding), C-terminal domain (COG1003; EC 1.4.4.2): MNOD_RS28540 (WP_015932453.1, 946 aa)
- GcvT, Glycine cleavage system protein T (aminomethyltransferase) (COG0404; EC 2.1.2.10): MNOD_RS16030 (WP_015929970.1, 995 aa), MNOD_RS28550 (WP_015932455.1, 380 aa), MNOD_RS37755 (WP_015934208.1, 999 aa)
- GcvH, Glycine cleavage system protein H (lipoate-binding) (COG0509): MNOD_RS28545 (WP_015932454.1, 120 aa)
- Lpd, Dihydrolipoyl dehydrogenase (COG1249; EC 1.8.1.4): MNOD_RS05460 (WP_015927834.1, 466 aa), MNOD_RS17325 (WP_015930233.1, 459 aa), MNOD_RS21995 (WP_015931168.1, 466 aa), MNOD_RS30760 (WP_015932861.1, 478 aa), MNOD_RS34000 (WP_015933496.1, 619 aa)
